Galactose metabolism - Mesoterricola silvestris
KEGG pathway msil00052
Organism: Mesoterricola silvestris (Prokaryotes > Bacteria > Acidobacteriota > Mesoterricola)
Projected from a reference pathway through KEGG orthologs, so not all of it need apply to this organism.
Only part of this genome's gene assignments is listed here.
Class: Metabolism > Carbohydrate metabolism

Reactions
  UDP-alpha-D-galactose <=> UDP-glucose. UDP-glucose <=> UDP-alpha-D-galactose (R00291, EC 5.1.3.2). Catalysed by UDP-glucose 4-epimerase: METEAL_02630.
  D-Tagatose 6-phosphate <=> D-Tagatose 1,6-bisphosphate. D-Tagatose 6-phosphate + ATP <=> D-Tagatose 1,6-bisphosphate + ADP (R03236, EC 2.7.1.11). Catalysed by 6-phosphofructokinase 1: pfkA (METEAL_06640); ATP-dependent phosphofructokinase / diphosphate-dependent phosphofructokinase: pfk-2 (METEAL_24430), pfp (METEAL_25830), pfk-1 (METEAL_34470).
  D-Tagatose 1,6-bisphosphate <=> Glycerone phosphate + D-Glyceraldehyde 3-phosphate (R01069, EC 4.1.2.40). Catalysed by tagatose 1,6-diphosphate aldolase GatY/KbaY: METEAL_07540; D-tagatose-1,6-bisphosphate aldolase subunit GatZ/KbaZ: METEAL_34890.
  D-Tagatose 6-phosphate <=> D-Tagatose 1,6-bisphosphate. CTP + D-Tagatose 6-phosphate <=> CDP + D-Tagatose 1,6-bisphosphate (R03237, EC 2.7.1.11). Catalysed by 6-phosphofructokinase 1: pfkA.
  D-Tagatose 6-phosphate <=> D-Tagatose 1,6-bisphosphate. UTP + D-Tagatose 6-phosphate <=> UDP + D-Tagatose 1,6-bisphosphate (R03238, EC 2.7.1.11). Catalysed by 6-phosphofructokinase 1: pfkA.
  D-Tagatose 6-phosphate <=> D-Tagatose 1,6-bisphosphate. ITP + D-Tagatose 6-phosphate <=> IDP + D-Tagatose 1,6-bisphosphate (R03239, EC 2.7.1.11). Catalysed by 6-phosphofructokinase 1: pfkA.
  alpha-D-Glucose <=> alpha-D-Glucose 6-phosphate. ATP + alpha-D-Glucose <=> ADP + alpha-D-Glucose 6-phosphate (R01786, EC 2.7.1.2). Catalysed by glucokinase: glk (METEAL_11530).
  Sucrose => D-Glucose + D-Fructose. Sucrose + H2O <=> D-Fructose + D-Glucose (R00801, EC 3.2.1.20). Catalysed by alpha-glucosidase: aglA (METEAL_11540).
  D-Glucose 1-phosphate <=> UDP-glucose. UTP + D-Glucose 1-phosphate <=> Diphosphate + UDP-glucose (R00289, EC 2.7.7.9). Catalysed by UTP--glucose-1-phosphate uridylyltransferase: METEAL_40570.
  D-Glucose 1-phosphate <=> alpha-D-Glucose 6-phosphate (R00959, EC 5.4.2.2). Catalysed by phosphoglucomutase: METEAL_23020.
  D-Galactosamine 6-phosphate => D-Tagatose 6-phosphate. D-Galactosamine 6-phosphate + H2O <=> D-Tagatose 6-phosphate + Ammonia (R08365, EC 3.5.99.-). Catalysed by D-galactosamine 6-phosphate deaminase/isomerase: agaS (METEAL_07560).
